AGORA2 Eggerthella lenta DSM 11863: Peptide metabolism
Organism: Eggerthella lenta DSM 11863
18 reactions and 8 genes.

- L-alanyl-L-aspartate + H2O ⇌ L-alanine + L-aspartate in the cytosol. Hydrolysis of L-alanyl-L-aspartate (EC 3.4.11.23), encoded by (Eggerthella_lenta_DSM11863.CDS.196_CDS or Eggerthella_lenta_DSM11863.CDS.196 or Eggerthella_lenta_DSM11863.CDS.541_CDS or Eggerthella_lenta_DSM11863.CDS.541) or (Eggerthella_lenta_DSM11863.CDS.2384_CDS or Eggerthella_lenta_DSM11863.CDS.2367 or Eggerthella_lenta_DSM11863.CDS.2384 or Eggerthella_lenta_DSM11863.CDS.2367_CDS). MetaNetX MNXR63966.
- L-alanyl-L-glutamine + H2O ⇌ L-alanine + L-glutamine in the cytosol. Hydrolysis of L-alanyl-L-glutamine (EC 3.4.11.23), encoded by (Eggerthella_lenta_DSM11863.CDS.541 or Eggerthella_lenta_DSM11863.CDS.196 or Eggerthella_lenta_DSM11863.CDS.196_CDS or Eggerthella_lenta_DSM11863.CDS.541_CDS) or (Eggerthella_lenta_DSM11863.CDS.2367_CDS or Eggerthella_lenta_DSM11863.CDS.2384 or Eggerthella_lenta_DSM11863.CDS.2384_CDS or Eggerthella_lenta_DSM11863.CDS.2367). MetaNetX MNXR63967.
- L-alanyl-L-glutamate + H2O ⇌ L-alanine + L-glutamate in the cytosol. Hydrolysis of L-alanyl-L-glutamate (EC 3.4.11.23), encoded by (Eggerthella_lenta_DSM11863.CDS.541_CDS or Eggerthella_lenta_DSM11863.CDS.196 or Eggerthella_lenta_DSM11863.CDS.196_CDS or Eggerthella_lenta_DSM11863.CDS.541) or (Eggerthella_lenta_DSM11863.CDS.2384_CDS or Eggerthella_lenta_DSM11863.CDS.2367 or Eggerthella_lenta_DSM11863.CDS.2367_CDS or Eggerthella_lenta_DSM11863.CDS.2384). MetaNetX MNXR46338.
- L-alanylglycine + H2O ⇌ L-alanine + Glycine in the cytosol. Hydrolysis of L-alanylglycine (EC 3.4.11.23), encoded by (Eggerthella_lenta_DSM11863.CDS.541 or Eggerthella_lenta_DSM11863.CDS.541_CDS or Eggerthella_lenta_DSM11863.CDS.196_CDS or Eggerthella_lenta_DSM11863.CDS.196) or (Eggerthella_lenta_DSM11863.CDS.2384 or Eggerthella_lenta_DSM11863.CDS.2367_CDS or Eggerthella_lenta_DSM11863.CDS.2384_CDS or Eggerthella_lenta_DSM11863.CDS.2367). MetaNetX MNXR63968.
- L-alanyl-L-histidine + H2O ⇌ L-alanine + L-histidine in the cytosol. Hydrolysis of L-alanyl-L-histidine (EC 3.4.11.23), encoded by (Eggerthella_lenta_DSM11863.CDS.541 or Eggerthella_lenta_DSM11863.CDS.196_CDS or Eggerthella_lenta_DSM11863.CDS.196 or Eggerthella_lenta_DSM11863.CDS.541_CDS) or (Eggerthella_lenta_DSM11863.CDS.2367_CDS or Eggerthella_lenta_DSM11863.CDS.2384 or Eggerthella_lenta_DSM11863.CDS.2384_CDS or Eggerthella_lenta_DSM11863.CDS.2367). MetaNetX MNXR63969.
- L-alanyl-L-leucine + H2O ⇌ L-alanine + L-leucine in the cytosol. Hydrolysis of L-alanyl-L-leucine (EC 3.4.11.23), encoded by (Eggerthella_lenta_DSM11863.CDS.541 or Eggerthella_lenta_DSM11863.CDS.196 or Eggerthella_lenta_DSM11863.CDS.196_CDS or Eggerthella_lenta_DSM11863.CDS.541_CDS) or (Eggerthella_lenta_DSM11863.CDS.2367 or Eggerthella_lenta_DSM11863.CDS.2384_CDS or Eggerthella_lenta_DSM11863.CDS.2384 or Eggerthella_lenta_DSM11863.CDS.2367_CDS). MetaNetX MNXR14387.
- L-alanyl-L-threonine + H2O ⇌ L-alanine + L-threonine in the cytosol. Hydrolysis of L-alanyl-L-threonine (EC 3.4.11.23), encoded by (Eggerthella_lenta_DSM11863.CDS.541 or Eggerthella_lenta_DSM11863.CDS.196 or Eggerthella_lenta_DSM11863.CDS.196_CDS or Eggerthella_lenta_DSM11863.CDS.541_CDS) or (Eggerthella_lenta_DSM11863.CDS.2367_CDS or Eggerthella_lenta_DSM11863.CDS.2384 or Eggerthella_lenta_DSM11863.CDS.2384_CDS or Eggerthella_lenta_DSM11863.CDS.2367). MetaNetX MNXR80879.
- H2O + L-methionyl-L-alanine ⇌ L-alanine + L-methionine in the cytosol. Hydrolysis of L-methionyl-L-alanine (EC 3.4.11.23), encoded by (Eggerthella_lenta_DSM11863.CDS.541 or Eggerthella_lenta_DSM11863.CDS.196 or Eggerthella_lenta_DSM11863.CDS.196_CDS or Eggerthella_lenta_DSM11863.CDS.541_CDS) or (Eggerthella_lenta_DSM11863.CDS.2384_CDS or Eggerthella_lenta_DSM11863.CDS.2367 or Eggerthella_lenta_DSM11863.CDS.2367_CDS or Eggerthella_lenta_DSM11863.CDS.2384). MetaNetX MNXR80876.
- Glycyl-L-methionine + H2O ⇌ Glycine + L-methionine in the cytosol. Hydrolysis of Glycyl-L-methionine (EC 3.4.11.23), encoded by (Eggerthella_lenta_DSM11863.CDS.541 or Eggerthella_lenta_DSM11863.CDS.541_CDS or Eggerthella_lenta_DSM11863.CDS.196_CDS or Eggerthella_lenta_DSM11863.CDS.196) or (Eggerthella_lenta_DSM11863.CDS.2367 or Eggerthella_lenta_DSM11863.CDS.2384_CDS or Eggerthella_lenta_DSM11863.CDS.2384 or Eggerthella_lenta_DSM11863.CDS.2367_CDS). MetaNetX MNXR63965.
- Glycyl-L-asparagine + H2O ⇌ L-asparagine + Glycine in the cytosol. Hydrolysis of Glycyl-L-asparagine (EC 3.4.11.23), encoded by (Eggerthella_lenta_DSM11863.CDS.541 or Eggerthella_lenta_DSM11863.CDS.196 or Eggerthella_lenta_DSM11863.CDS.196_CDS or Eggerthella_lenta_DSM11863.CDS.541_CDS) or (Eggerthella_lenta_DSM11863.CDS.2384 or Eggerthella_lenta_DSM11863.CDS.2367_CDS or Eggerthella_lenta_DSM11863.CDS.2367 or Eggerthella_lenta_DSM11863.CDS.2384_CDS). MetaNetX MNXR63971.
- Glycyl-L-aspartate + H2O ⇌ L-aspartate + Glycine in the cytosol. Hydrolysis of Glycyl-L-aspartate (EC 3.4.11.23), encoded by (Eggerthella_lenta_DSM11863.CDS.541 or Eggerthella_lenta_DSM11863.CDS.541_CDS or Eggerthella_lenta_DSM11863.CDS.196_CDS or Eggerthella_lenta_DSM11863.CDS.196) or (Eggerthella_lenta_DSM11863.CDS.2384 or Eggerthella_lenta_DSM11863.CDS.2367_CDS or Eggerthella_lenta_DSM11863.CDS.2367 or Eggerthella_lenta_DSM11863.CDS.2384_CDS). MetaNetX MNXR63975.
- Glycyl-L-glutamine + H2O ⇌ L-glutamine + Glycine in the cytosol. Hydrolysis of Glycyl-L-glutamine (EC 3.4.11.23), encoded by (Eggerthella_lenta_DSM11863.CDS.541_CDS or Eggerthella_lenta_DSM11863.CDS.196_CDS or Eggerthella_lenta_DSM11863.CDS.196 or Eggerthella_lenta_DSM11863.CDS.541) or (Eggerthella_lenta_DSM11863.CDS.2384_CDS or Eggerthella_lenta_DSM11863.CDS.2367 or Eggerthella_lenta_DSM11863.CDS.2384 or Eggerthella_lenta_DSM11863.CDS.2367_CDS). MetaNetX MNXR63972.
- Glycyl-L-glutamate + H2O ⇌ L-glutamate + Glycine in the cytosol. Hydrolysis of Glycyl-L-glutamate (EC 3.4.11.23), encoded by (Eggerthella_lenta_DSM11863.CDS.541 or Eggerthella_lenta_DSM11863.CDS.196_CDS or Eggerthella_lenta_DSM11863.CDS.196 or Eggerthella_lenta_DSM11863.CDS.541_CDS) or (Eggerthella_lenta_DSM11863.CDS.2384 or Eggerthella_lenta_DSM11863.CDS.2367_CDS or Eggerthella_lenta_DSM11863.CDS.2384_CDS or Eggerthella_lenta_DSM11863.CDS.2367). MetaNetX MNXR63973.
- Glycylleucine + H2O ⇌ Glycine + L-leucine in the cytosol. Hydrolysis of Glycylleucine (EC 3.4.11.2), encoded by (Eggerthella_lenta_DSM11863.CDS.541 or Eggerthella_lenta_DSM11863.CDS.541_CDS or Eggerthella_lenta_DSM11863.CDS.196_CDS or Eggerthella_lenta_DSM11863.CDS.196) or (Eggerthella_lenta_DSM11863.CDS.2367 or Eggerthella_lenta_DSM11863.CDS.2384_CDS or Eggerthella_lenta_DSM11863.CDS.2384 or Eggerthella_lenta_DSM11863.CDS.2367_CDS). MetaNetX MNXR100349.
- Glycylphenylalanine + H2O ⇌ Glycine + L-phenylalanine in the cytosol. Hydrolysis of Glycylphenylalanine (EC 3.4.11.2), encoded by (Eggerthella_lenta_DSM11863.CDS.196_CDS or Eggerthella_lenta_DSM11863.CDS.196 or Eggerthella_lenta_DSM11863.CDS.541_CDS or Eggerthella_lenta_DSM11863.CDS.541) or (Eggerthella_lenta_DSM11863.CDS.2384_CDS or Eggerthella_lenta_DSM11863.CDS.2367 or Eggerthella_lenta_DSM11863.CDS.2384 or Eggerthella_lenta_DSM11863.CDS.2367_CDS). MetaNetX MNXR100357.
- Glycylproline + H2O ⇌ Glycine + L-proline in the cytosol. Hydrolysis of Prolylglycine (EC 3.4.13.18), encoded by (Eggerthella_lenta_DSM11863.CDS.196 or Eggerthella_lenta_DSM11863.CDS.196_CDS or Eggerthella_lenta_DSM11863.CDS.541_CDS or Eggerthella_lenta_DSM11863.CDS.541) or (Eggerthella_lenta_DSM11863.CDS.2384_CDS or Eggerthella_lenta_DSM11863.CDS.2367 or Eggerthella_lenta_DSM11863.CDS.2367_CDS or Eggerthella_lenta_DSM11863.CDS.2384). MetaNetX MNXR100360.
- Glycyl-L-tyrosine + H2O ⇌ Glycine + L-tyrosine in the cytosol. Hydrolysis of Glycyl-L-tyrosine (EC 3.4.11.23), encoded by (Eggerthella_lenta_DSM11863.CDS.196 or Eggerthella_lenta_DSM11863.CDS.196_CDS or Eggerthella_lenta_DSM11863.CDS.541_CDS or Eggerthella_lenta_DSM11863.CDS.541) or (Eggerthella_lenta_DSM11863.CDS.2384 or Eggerthella_lenta_DSM11863.CDS.2367_CDS or Eggerthella_lenta_DSM11863.CDS.2384_CDS or Eggerthella_lenta_DSM11863.CDS.2367). MetaNetX MNXR29607.
- Gly-Cys + H2O → L-cysteine + Glycine in the cytosol. Gly-Cys aminopeptidase, encoded by (Eggerthella_lenta_DSM11863.CDS.541 or Eggerthella_lenta_DSM11863.CDS.541_CDS or Eggerthella_lenta_DSM11863.CDS.196 or Eggerthella_lenta_DSM11863.CDS.196_CDS) or (Eggerthella_lenta_DSM11863.CDS.2384 or Eggerthella_lenta_DSM11863.CDS.2367_CDS or Eggerthella_lenta_DSM11863.CDS.2384_CDS or Eggerthella_lenta_DSM11863.CDS.2367). MetaNetX MNXR29604.